5-phospho-alpha-D-ribose 1-diphosphate biosynthesis in Mycolicibacterium vanbaalenii PYR-1

Class: Metabolic intermediate biosynthesis. Proteins placed by automatic annotation (unreviewed entries).

Sub-pathway: 5-phospho-alpha-D-ribose 1-diphosphate from D-ribose 5-phosphate (route I)
Step 1 of 1: ribose-phosphate diphosphokinase (EC 2.7.6.1). Genes: prs (Mvan_4783, A1TEF6)
  D-ribose 5-phosphate + ATP = 5-phospho-alpha-D-ribose 1-diphosphate + AMP + H(+) [RHEA:15609]
